EMBL GEMs Lentimicrobium saccharophilum TBC1: Membrane Metabolism
Organism: Lentimicrobium saccharophilum TBC1
10 reactions and 1 gene.
The model file names no subsystems; reactions are grouped by the subsystem or pathway that their identifiers have in BiGG, VMH, KEGG or MetaCyc, so a group may be only a fragment of its pathway.

reaction | equation | compartment | EC | gene rule | PMID
FASm220 | 3 H+ + (S)-Methylmalonyl-CoA + 2 NADPH + Arachidic acid => CO2 + CoA + H2O + 2 NADP+ + Methyl behenic acid | cytosol | - | - | -
FASm240 | 3 H+ + (S)-Methylmalonyl-CoA + 2 NADPH + Methyl behenic acid => CO2 + CoA + H2O + 2 NADP+ + Dimethyl lignoceric acid | cytosol | - | - | -
FASm260 | 3 H+ + (S)-Methylmalonyl-CoA + 2 NADPH + Dimethyl lignoceric acid => CO2 + CoA + H2O + 2 NADP+ + Tri-methyl hexacosanoate | cytosol | - | - | -
FASm280 | 3 H+ + (S)-Methylmalonyl-CoA + 2 NADPH + Tri-methyl hexacosanoate => CO2 + CoA + H2O + 2 NADP+ + Tetra-methyl octacosanoate | cytosol | - | - | -
PDIMAS | 2 H+ + 2 Tetra-methyl octacosanoate + Phthiocerol A => 2 H2O + Phthiocerol dimycocerosate A (Mtb) | cytosol | - | WP_062041363.1 | -
ARACHTA | Acyl carrier protein + Arachidyl coenzyme A <=> CoA + Eicosanoyl-ACP (n-C20:0) | cytosol | - | - | -
PREPTHS | 14 H+ + 2 Malonyl-CoA + 2 (S)-Methylmalonyl-CoA + 10 NADPH + Eicosanoyl-ACP (n-C20:0) => 2 CO2 + 4 CoA + 5 H2O + 10 NADP+ + Phthiocerol precursor bound ACP | cytosol | - | - | -
PREPHACPH | H2O + Phthiocerol precursor bound ACP => Acyl carrier protein + H+ + Phthiocerol precursor | cytosol | - | - | -
PHTHDLS | H+ + Phthiocerol precursor => CO2 + Phthiodolone | cytosol | - | - | -
PHTHS | S-Adenosyl-L-methionine + NADPH + Phthiodolone => S-Adenosyl-L-homocysteine + NADP+ + Phthiocerol A | cytosol | - | - | -